Organism: Weissella muntiaci. Proteins placed by automatic annotation (unreviewed entries).

Sub-pathway: (R)-pantoate from 3-methyl-2-oxobutanoate
Step 2 of 2: 2-dehydropantoate 2-reductase (EC 1.1.1.169). Genes: ESZ50_11370 (A0A6C2C197)
  (R)-pantoate + NADP(+) = 2-dehydropantoate + NADPH + H(+) [RHEA:16233]

Pathway: (R)-pantothenate biosynthesis (cofactor biosynthesis) in Weissella muntiaci.
